Organism: Micromonospora robiginosa. Proteins placed by automatic annotation (unreviewed entries).

Other members. Genes: H1D33_24395 (A0A7L6BEW3)

Pathway: xylan degradation (glycan degradation) in Micromonospora robiginosa.
